Organism: Streptomyces qinglanensis. Proteins placed by automatic annotation (unreviewed entries).

Sub-pathway: (S)-malate from isocitrate
Step 2 of 2: malate synthase (EC 2.3.3.9). Genes: SAMN05421870_104216 (A0A1H9S090)
  glyoxylate + acetyl-CoA + H2O = (S)-malate + CoA + H(+) [RHEA:18181]

Pathway: glyoxylate cycle (carbohydrate metabolism) in Streptomyces qinglanensis.
